DNA replication in Carboxydothermus islandicus

Class: Genetic information processing. Proteins placed by automatic annotation (unreviewed entries).

Member: ribonucleoside-diphosphate reductase (EC 1.17.4.1). Genes: ciss_24560 (A0A1L8D5R8)
  a 2'-deoxyribonucleoside 5'-diphosphate + [thioredoxin]-disulfide + H2O = a ribonucleoside 5'-diphosphate + [thioredoxin]-dithiol [RHEA:23252]
